Gut microbiome atlas model msp_0758: Glyoxylate and dicarboxylate metabolism
Organism: unclassified Lachnospiraceae (metagenomic species pangenome msp_0758)
10 reactions.
The model file names no subsystems; reactions are grouped by the subsystem or pathway that their identifiers have in BiGG, VMH, KEGG or MetaCyc, so a group may be only a fragment of its pathway.

1. glycine synthase (rxn00908), EC 2.1.2.10
   NAD + Glycine + Tetrahydrofolate <=> NADH + CO2 + NH3 + 5-10-Methylenetetrahydrofolate  (cytosol)

2. 2-Phosphoglycolate phosphohydrolase (rxn00980), EC 3.1.3.18
   H2O + 2-Phosphoglycolate => Phosphate + H+ + Glycolate  (cytosol)

3. (S)-2-Hydroxy-acid:oxygen 2-oxidoreductase (rxn00333), EC 1.1.3.15
   O2 + Glycolate => H2O2 + Glyoxalate  (cytosol)

4. Glycolate:NAD+ oxidoreductase (rxn00512), EC 1.1.1.26, 1.1.1.29
   NADH + Glyoxalate + H+ => NAD + Glycolate  (cytosol)

5. (R)-Glycerate:NAD+ oxidoreductase (rxn01280), EC 1.1.1.60
   NADH + H+ + Tartronate semialdehyde => NAD + Glycerate  (cytosol)

6. (R)-Glycerate:NADP+ oxidoreductase (rxn01281), EC 1.1.1.60
   NADPH + H+ + Tartronate semialdehyde => NADP + Glycerate  (cytosol)

7. Glycol:NAD+ oxidoreductase (rxn01305), EC 1.1.1.77
   NAD + 1,2-Ethanediol <=> NADH + H+ + Glycolaldehyde  (cytosol)

8. glycolaldehyde:NAD+ oxidoreductase (rxn00979), EC 1.2.1.21
   H2O + NAD + Glycolaldehyde => NADH + 2 H+ + Glycolate  (cytosol)

9. (3R)-3-Hydroxybutanoyl-CoA hydro-lyase (rxn02168), EC 4.2.1.55
   (R)-3-Hydroxybutanoyl-CoA <=> H2O + Crotonyl-CoA  (cytosol)

10. L-Glutamate:ferredoxin oxidoreductase (transaminating) (rxn12822), EC 1.4.7.1
   2-Oxoglutarate + L-Glutamine + 2 H+ + 2 Reducedferredoxin => 2 L-Glutamate + 2 Oxidizedferredoxin  (cytosol)